Protein sumoylation in Propithecus coquereli

Class: Protein modification. Proteins placed by automatic annotation (unreviewed entries).

Other members. Genes: ENSPCOG00000004662.1 (A0A2K6EIF8), ENSPCOG00000011730.1 (A0A2K6EQE3), ENSPCOG00000015621.1 (A0A2K6F3T7), ENSPCOG00000021514.1 (A0A2K6FYX6), ENSPCOG00000023539.1 (A0A2K6G9E1), ENSPCOG00000026347.1 (A0A2K6GN38), ENSPCOG00000028397.1 (A0A2K6GYE5)
